Histidine metabolism in unclassified Clostridiales 2 (metagenomic species pangenome msp_1288)
Subsystem of Gut microbiome atlas model msp_1288, a genome-scale metabolic model of unclassified Clostridiales 2 (metagenomic species pangenome msp_1288). It holds 5 reactions.
The model file names no subsystems; reactions are grouped by the subsystem or pathway that their identifiers have in BiGG, VMH, KEGG or MetaCyc, so a group may be only a fragment of its pathway.

- H2O + L-histidinol-phosphate => Phosphate + H+ + L-Histidinol in the cytosol. L-Histidinol-phosphate phosphohydrolase (EC 3.1.3.15), no gene assigned.
- 2-Oxoglutarate + L-histidinol-phosphate <=> L-Glutamate + imidazole acetol-phosphate in the cytosol. 5-Amino-2-oxopentanoate:2-oxoglutarate aminotransferase (EC 2.6.1.9), no gene assigned.
- H2O + NAD + Imidazole acetaldehyde => NADH + 2 H+ + 4-Imidazoleacetate in the cytosol. Imidazole acetaldehyde:NAD+ oxidoreductase (EC 1.2.1.3), no gene assigned.
- phosphoribosylformiminoaicar-phosphate <=> phosphoribulosylformimino-AICAR-phosphate in the cytosol. N-(5'-Phospho-D-ribosylformimino)-5-amino-1- (EC 5.3.1.16), no gene assigned.
- L-Glutamine + phosphoribulosylformimino-AICAR-phosphate => L-Glutamate + H+ + D-erythro-imidazol-glycerol-phosphate + AICAR in the cytosol. Imidazole-glycerol-3-phosphate synthase (EC 2.4.2.-, 4.1.3.-, 4.3.2.10), no gene assigned.